Ether lipid biosynthesis in Cochlearius cochlearius

Class: Glycerolipid metabolism. Proteins placed by automatic annotation (unreviewed entries).

Member: alkylglycerone-phosphate synthase (EC 2.5.1.26). Genes: Agps_2 (COCCOC_R04633, A0A7K8P3N3), Agps_1 (COCCOC_R04632, A0A7K8P4V2), Agps_0 (COCCOC_R04630, A0A7K8P4X1)
  a long chain fatty alcohol + a 1-acylglycerone 3-phosphate = a 1-O-alkylglycerone 3-phosphate + a long-chain fatty acid + H(+) [RHEA:36171]
